Organism: Chelydra serpentina. Proteins placed by automatic annotation (unreviewed entries).

Member. Genes: ENSCSRG00000000038.1 (A0A8C3RL54)
  1D-myo-inositol 3,4-bisphosphate + H2O = 1D-myo-inositol 3-phosphate + phosphate [RHEA:43388]
  1D-myo-inositol 1,3,4-trisphosphate + H2O = 1D-myo-inositol 1,3-bisphosphate + phosphate [RHEA:43392]
Member. Genes: ENSCSRG00000000038.1 (A0A8C3RJ41)
  1D-myo-inositol 1,3,4-trisphosphate + H2O = 1D-myo-inositol 1,3-bisphosphate + phosphate [RHEA:43392]
  1D-myo-inositol 3,4-bisphosphate + H2O = 1D-myo-inositol 3-phosphate + phosphate [RHEA:43388]

Pathway: phosphatidylinositol signaling pathway (signal transduction) in Chelydra serpentina.
